# Valine, leucine and isoleucine biosynthesis - Candida dubliniensis
KEGG pathway cdu00290
Organism: Candida dubliniensis (Eukaryotes > Fungi > Ascomycetes > Pichiomycetes)
Genes are placed on KEGG's reference pathway by orthology. The organism may not use every step.
Class: Metabolism > Amino acid metabolism

Valine/isoleucine biosynthesis, pyruvate => valine / 2-oxobutanoate => isoleucine (module M00019, complete in this genome):
(1) Pyruvate => (S)-2-Acetolactate. (S)-2-Acetolactate + CO2 <=> 2 Pyruvate (R00226, EC 2.2.1.6). Catalysed by acetolactate synthase I/II/III large subunit: CD36_82300; acetolactate synthase I/III small subunit: CD36_41380.
(2) (S)-2-Acetolactate <=> 3-Hydroxy-3-methyl-2-oxobutanoic acid (R05071, EC 1.1.1.86). Catalysed by ketol-acid reductoisomerase: CD36_60880.
(3) 3-Hydroxy-3-methyl-2-oxobutanoic acid <=> (R)-2,3-Dihydroxy-3-methylbutanoate. (R)-2,3-Dihydroxy-3-methylbutanoate + NADP+ <=> 3-Hydroxy-3-methyl-2-oxobutanoic acid + NADPH + H+ (R04440, EC 1.1.1.86). Catalysed by ketol-acid reductoisomerase: CD36_60880.
Alternative to steps 2-3: (S)-2-Acetolactate => (R)-2,3-Dihydroxy-3-methylbutanoate. (R)-2,3-Dihydroxy-3-methylbutanoate + NADP+ <=> (S)-2-Acetolactate + NADPH + H+ (R04439, EC 1.1.1.86). Catalysed by ketol-acid reductoisomerase: CD36_60880.
(4) (R)-2,3-Dihydroxy-3-methylbutanoate => 3-Methyl-2-oxobutanoic acid. (R)-2,3-Dihydroxy-3-methylbutanoate <=> 3-Methyl-2-oxobutanoic acid + H2O (R04441, EC 4.2.1.9). Catalysed by dihydroxy-acid dehydratase: CD36_55010.
(5) 3-Methyl-2-oxobutanoic acid => L-Valine. L-Valine + 2-Oxoglutarate <=> 3-Methyl-2-oxobutanoic acid + L-Glutamate (R01214, EC 2.6.1.42). Catalysed by branched-chain amino acid aminotransferase: CD36_85560, CD36_18880.
(6) New starting compound: 2-Oxobutanoate => (S)-2-Aceto-2-hydroxybutanoate. Pyruvate + 2-Oxobutanoate <=> (S)-2-Aceto-2-hydroxybutanoate + CO2 (R08648, EC 2.2.1.6). Catalysed by acetolactate synthase I/II/III large subunit: CD36_82300; acetolactate synthase I/III small subunit: CD36_41380.
(7) (S)-2-Aceto-2-hydroxybutanoate <=> (R)-3-Hydroxy-3-methyl-2-oxopentanoate (R05069, EC 1.1.1.86). Catalysed by ketol-acid reductoisomerase: CD36_60880.
(8) (R)-3-Hydroxy-3-methyl-2-oxopentanoate <=> (R)-2,3-Dihydroxy-3-methylpentanoate. (R)-2,3-Dihydroxy-3-methylpentanoate + NADP+ <=> (R)-3-Hydroxy-3-methyl-2-oxopentanoate + NADPH + H+ (R05068, EC 1.1.1.86). Catalysed by ketol-acid reductoisomerase: CD36_60880.
(9) (R)-2,3-Dihydroxy-3-methylpentanoate => (S)-3-Methyl-2-oxopentanoic acid. (R)-2,3-Dihydroxy-3-methylpentanoate <=> (S)-3-Methyl-2-oxopentanoic acid + H2O (R05070, EC 4.2.1.9). Catalysed by dihydroxy-acid dehydratase: CD36_55010.
(10) (S)-3-Methyl-2-oxopentanoic acid => L-Isoleucine. L-Isoleucine + 2-Oxoglutarate <=> (S)-3-Methyl-2-oxopentanoic acid + L-Glutamate (R02199, EC 2.6.1.42). Catalysed by branched-chain amino acid aminotransferase: CD36_85560, CD36_18880.

Leucine biosynthesis, 2-oxoisovalerate => 2-oxoisocaproate (module M00432, complete in this genome):
(1) 3-Methyl-2-oxobutanoic acid + Acetyl-CoA => alpha-Isopropylmalate. alpha-Isopropylmalate + CoA <=> Acetyl-CoA + 3-Methyl-2-oxobutanoic acid + H2O (R01213, EC 2.3.3.13). Catalysed by 2-isopropylmalate synthase: CD36_23830, CD36_00180.
(2) alpha-Isopropylmalate <=> (2R,3S)-3-Isopropylmalate. alpha-Isopropylmalate <=> 2-Isopropylmaleate + H2O (R03968, EC 4.2.1.33). Catalysed by 3-isopropylmalate dehydratase: LEU1 (CD36_25490). Then: (2R,3S)-3-Isopropylmalate <=> 2-Isopropylmaleate + H2O (R04001, EC 4.2.1.33). Catalysed by 3-isopropylmalate dehydratase: LEU1.
(3) (2R,3S)-3-Isopropylmalate => 4-Methyl-2-oxopentanoate. (2R,3S)-3-Isopropylmalate + NAD+ <=> (2S)-2-Isopropyl-3-oxosuccinate + NADH + H+ (R04426, EC 1.1.1.85). Catalysed by 3-isopropylmalate dehydrogenase: LEU2 (CD36_70610). Then: 4-Methyl-2-oxopentanoate + CO2 <=> (2S)-2-Isopropyl-3-oxosuccinate (R01652). Non-enzymatic.

Further reactions:
L-Threonine => 2-Oxobutanoate. L-Threonine <=> 2-Oxobutanoate + Ammonia (R00996, EC 4.3.1.19). Catalysed by threonine dehydratase: CD36_20580; L-serine/L-threonine ammonia-lyase: CD36_16150, CD36_86200.
D-erythro-3-Methylmalate => 2-Oxobutanoate. 2-Oxobutanoate + CO2 + NADH + H+ <=> D-erythro-3-Methylmalate + NAD+ (R00994, EC 1.1.1.85). Catalysed by 3-isopropylmalate dehydrogenase: LEU2.
L-Leucine <=> 4-Methyl-2-oxopentanoate. L-Leucine + 2-Oxoglutarate <=> 4-Methyl-2-oxopentanoate + L-Glutamate (R01090, EC 2.6.1.42). Catalysed by branched-chain amino acid aminotransferase: CD36_85560, CD36_18880.

Modules complete in this genome:
Valine/isoleucine biosynthesis, pyruvate => valine / 2-oxobutanoate => isoleucine (M00019)
Isoleucine biosynthesis, threonine => 2-oxobutanoate => isoleucine (M00570)
Leucine biosynthesis, 2-oxoisovalerate => 2-oxoisocaproate (M00432)
